One subsystem of EMBL GEMs Polynucleobacter necessarius STIR1, a genome-scale metabolic model of Polynucleobacter necessarius STIR1: 12 reactions and 14 genes.
The model file names no subsystems; reactions are grouped by the subsystem or pathway that their identifiers have in BiGG, VMH, KEGG or MetaCyc, so a group may be only a fragment of its pathway.

- D-Glycerate 2-phosphate <-> H2O + Phosphoenolpyruvate in the cytosol. Enolase (EC 4.2.1.11), encoded by WP_012357859.1.
- ADP + H+ + Phosphoenolpyruvate -> ATP + Pyruvate in the cytosol. Pyruvate kinase (EC 2.7.1.40), encoded by WP_012357454.1 or WP_012358375.1.
- CoA + NAD+ + Pyruvate -> Acetyl-CoA + CO2 + NADH in the cytosol. Pyruvate dehydrogenase (EC 2.3.1.12), encoded by WP_012358023.1 and WP_012358024.1 and WP_012358025.1.
- D-Fructose 1,6-bisphosphate <-> Dihydroxyacetone phosphate + Glyceraldehyde 3-phosphate in the cytosol. Fructose-bisphosphate aldolase (EC 4.1.2.13), encoded by WP_012358374.1.
- Dihydroxyacetone phosphate <-> Glyceraldehyde 3-phosphate in the cytosol. Triose-phosphate isomerase (EC 5.3.1.1), encoded by WP_012357788.1.
- Glyceraldehyde 3-phosphate + NAD+ + Phosphate <-> 3-Phospho-D-glyceroyl phosphate + H+ + NADH in the cytosol. Glyceraldehyde-3-phosphate dehydrogenase (EC 1.2.1.59), encoded by WP_012357312.1.
- 3-Phospho-D-glycerate + ATP <-> 3-Phospho-D-glyceroyl phosphate + ADP in the cytosol. Phosphoglycerate kinase (EC 2.7.2.3), encoded by WP_012357788.1 or WP_012358376.1.
- D-Fructose 1,6-bisphosphate + H2O -> D-Fructose 6-phosphate + Phosphate in the cytosol. Fructose-bisphosphatase (EC 3.1.3.11), encoded by WP_050747254.1.
- Beta D glucose 6 phosphate <-> D-Fructose 6-phosphate in the cytosol. Glucose 6 phosphate isomerase (EC 5.3.1.9), encoded by WP_012357764.1.
- D-Glucose 6-phosphate <-> D-Fructose 6-phosphate in the cytosol. Glucose-6-phosphate isomerase (EC 5.3.1.9), encoded by WP_012357764.1.
- GTP + Oxaloacetate -> CO2 + GDP + Phosphoenolpyruvate in the cytosol. PEPCK re (EC 4.1.1.32), encoded by WP_012358592.1.
- D-Glycerate 2-phosphate <-> 3-Phospho-D-glycerate in the cytosol. Phosphoglycerate mutase (EC 5.4.2.12), encoded by WP_012358485.1.

Subsystem: Glycolysis / Gluconeogenesis